Methylamine degradation in Micromonospora auratinigra

Class: One-carbon metabolism. Proteins placed by automatic annotation (unreviewed entries).

Other members. Genes: GA0070611_2336 (A0A1A8ZHX8), GA0070611_5769 (A0A1A9A9E6)
